# Chemical carcinogenesis - receptor activation - Felis catus (domestic cat)
KEGG pathway fca05207
Organism: Felis catus (domestic cat) (Eukaryotes > Animals > Mammals > Carnivora)
Derived from the reference map by orthology, which does not show that the pathway is active here.
Class: Human Diseases > Cancer: overview

Carcinogenesis is a multistage process that consists of initiation, promotion, and progression stages. Chemicals or environmental factors may act at any of these stages to induce and/or enhance the carcinogenic process. Based on their mode-of-action, carcinogens can be classified as genotoxic or non-genotoxic. Genotoxic agent begins their action at the deoxyribonucleic acid (DNA) level, causing DNA damage through several mechanisms. Non-genotoxic carcinogens are chemicals that cause the development of tumors through multiple non-genotoxic events and epigenetic alterations without direct interaction with DNA. One non-genotoxic mechanism involves receptor activation. Biological mechanisms involving receptor activation fall into two broad categories: (i) those that involve cell surface receptors and some intracellular receptors that activate signal transduction pathways, resulting in biological responses, including gene transcription, and (ii) those that involve intracellular receptors that translocate into the nucleus and act as transcription factors regulating gene expression. Both classes of receptors can be involved in mechanisms of carcinogenesis.

[Interactions and regulation (reference wiring, genes placed by orthology)]
  Nicotine activates CHRNA7, CHRNA4/CHRNB2, CHRNA3/CHRNB4 and CHRNA3/CHRNB2.
  CHRNA4/CHRNB2 activates JAK2.
  JAK2 activates STAT3.
  STAT3 induces expression of IKBKE and CCND1.
  CHRNA7 activates ARRB2/ARRB1 and JAK2.
  ARRB2/ARRB1 activates SRC.
  SRC activates RAF1.
  RAF1 activates RB1.
  RB1 has lost its interaction with E2F1.
  E2F1 induces expression of BIRC5, XIAP, CDC6 and CDC25A.
  4-(N-Nitrosomethylamino)-1-(3-pyridyl)-1-butanone activates CHRNA7, CHRNA4/CHRNB2, CHRNA3/CHRNB4 and CHRNA3/CHRNB2.
  N'-Nitrosonornicotine activates CHRNA7, CHRNA4/CHRNB2, CHRNA3/CHRNB4 and CHRNA3/CHRNB2.
  Calcium cation activates PIK3CD group (PIK3CD, PIK3CB, PIK3CA, PIK3R1, PIK3R3, PIK3R2) and HRAS/KRAS/NRAS.
  PIK3CD group activates Phosphatidylinositol-3,4,5-trisphosphate.
  Phosphatidylinositol-3,4,5-trisphosphate activates AKT1/AKT3/AKT2.
  AKT1/AKT3/AKT2 activates MTOR, NFKB1/RELA and BIRC5.
  HRAS/KRAS/NRAS activates RAF1.
  RAF1 activates MAP2K1/MAP2K2 by phosphorylation.
  MAP2K1/MAP2K2 activates MAPK1/MAPK3 by phosphorylation.
  MAPK1/MAPK3 activates FOS, JUN, MYC and BCL2.
  Serotonin indirectly activates PRKCA/PRKCB/PRKCG.
  PRKCA/PRKCB/PRKCG activates RAF1.
  Bombesin indirectly activates PRKCA/PRKCB/PRKCG.
  L-Adrenaline activates ADRB1/ADRB2/ADRB3.
  ADRB1/ADRB2/ADRB3 activates 101098453 [GNAS]/102900772 [GNAS] and GNAI1/GNAI3/GNAI2.
  GNAI1/GNAI3/GNAI2 activates PIK3CD group.
  AKT1/AKT3/AKT2 inhibits BAD by phosphorylation.
  101098453 [GNAS]/102900772 [GNAS] activates ADCY1 group (ADCY1, ADCY2, ADCY3, ADCY4, ADCY5, ADCY6, ADCY7, ADCY8, ADCY9).
  ADCY1 group activates 3',5'-Cyclic AMP.
  3',5'-Cyclic AMP activates PRKACA/PRKACB.
  PRKACA/PRKACB activates ATF2 group (ATF2, ATF4, CREB3L3, CREB3L2, CREB3L4, CREB3, CREB3L1, CREB5, ATF6B) by phosphorylation.
  L-Noradrenaline activates ADRB1/ADRB2/ADRB3.
  Nicotine activates ADRB1/ADRB2/ADRB3 and CHRNA9.
  CHRNA9 activates PIK3CD group.
  PIK3CD group activates RPS6KA3 group (RPS6KA3, RPS6KA1, RPS6KA2, RPS6KA6).
  AKT1/AKT3/AKT2 activates ESR1/ESR2 by phosphorylation.
  RPS6KA3 group activates ESR1/ESR2.
  4-(N-Nitrosomethylamino)-1-(3-pyridyl)-1-butanone activates ADRB1/ADRB2/ADRB3 and CHRNA9.
  Bisphenol A activates ESR1/ESR2.
  ESR1/ESR2 activates SRC.
  SRC activates HRAS/KRAS/NRAS.
  MAPK1/MAPK3 activates ESR1/ESR2 by phosphorylation.
  Estradiol-17beta activates ESR1/ESR2.
  Bisphenol A activates EGFR.
  EGFR activates GRB2.
  GRB2 activates SOS1/SOS2.
  SOS1/SOS2 activates HRAS/KRAS/NRAS.
  The complex of VDR/FOS/JUN + ESR1/ESR2 induces expression of CHRNA9 and CCND3.
  Arsenite/Sodium arsenite activates EGFR.
  EGFR activates PIK3CD group.
  AKT1/AKT3/AKT2 indirectly activates MTOR.
  MTOR inhibits EIF4EBP1 by phosphorylation.
  MTOR activates RPS6KB2/RPS6KB1 by phosphorylation.
  Progesterone activates PAQR7/PAQR8/PAQR5, PGR and AR.
  PAQR7/PAQR8/PAQR5 activates PIK3CD group.
  Medroxyprogesterone acetate activates PAQR7/PAQR8/PAQR5, the complex of PGR + SRC, PGR and AR.
  The complex of PGR + SRC activates PIK3CD group and GRB2.
  PGR induces expression of CCND1, TNFSF11, STAT5A/STAT5B, BCL6, KLF5, KLF4, WNT1, NOTCH2 and JAG1.
  ESR1/ESR2 induces expression of EGF, FGF5 group (FGF5, FGF9, FGF17, FGF6, FGF16, FGF7, FGF18, FGF4, FGF3, FGF8, FGF22, FGF10, FGF20) and DLL4/DLL3/DLL1.
  2,3,7,8-Tetrachlorodibenzodioxin activates AHR/101101073 [AHR].
  Benzo[a]pyrene activates AHR/101101073 [AHR].
  Hexachlorobenzene activates AHR/101101073 [AHR].
  3,3',4,4',5-Pentachlorobiphenyl activates AHR/101101073 [AHR].
  DDT activates NR1I3.
  The complex of AHR/101101073 [AHR] + ARNT induces expression of CYP1A1, CYP1B1, EPHX1 group (EPHX1, EPHX2, EPHX3, EPHX4), MGST2 group (MGST2, GSTO1, MGST1, GSTO2, MGST3, GSTM3, GSTA4, GSTT4, 101096317 [GST], 101083114 [GST], 101083370 [GST], 101092550 [GST], 101092798 [GST], 101100824 [GST], 101084793 [GST]), UGT1A1/101087059 [UGT]/101087662 [UGT] and CYP2B6/105260134 [CYP2B].
  Bis(2-ethylhexyl)phthalate activates PPARA.
  Di(2-ethylhexyl) adipate activates PPARA.
  Nafenopin activates PPARA.
  Clofibrate activates PPARA.
  Phenobarbital activates NR1I3.
  Gemfibrozil activates PPARA.
  Trichloroacetate activates PPARA.
  The complex of NR1I3 + RXRA/RXRB/RXRG induces expression of CYP2B6/105260134 [CYP2B], CYP3A131/CYP3A132 and CYP1A1/CYP1A2.
  PPARA binds RXRA/RXRB/RXRG.

[Genes]
  CHRNA7 (751113): neuronal acetylcholine receptor subunit alpha-7 isoform X1 [K04809]
  ARRB2 (101093558): beta-arrestin-2 isoform X1 [K04439]
  ARRB1 (101101078): beta-arrestin-1 isoform X3 [K04439]
  SRC (101100378): proto-oncogene tyrosine-protein kinase Src isoform X3 [K05704; EC 2.7.10.2]
  RAF1 (101096047): RAF proto-oncogene serine/threonine-protein kinase isoform X2 [K04366; EC 2.7.11.1]
  RB1 (101101356): retinoblastoma-associated protein isoform X1 [K06618]
  E2F1 (101098454): transcription factor E2F1 isoform X3 [K17454]
  BIRC5 (493835): baculoviral IAP repeat-containing protein 5 [K08731]
  XIAP (101090594): LOW QUALITY PROTEIN: E3 ubiquitin-protein ligase XIAP [K04725; EC 2.3.2.27]
  CDC6 (101082791): cell division control protein 6 homolog isoform X1 [K02213]
  CDC25A (101098445): M-phase inducer phosphatase 1 isoform X1 [K06645; EC 3.1.3.48]
  JAK2 (101088959): tyrosine-protein kinase JAK2 isoform X2 [K04447; EC 2.7.10.2]
  STAT3 (101095698): signal transducer and activator of transcription 3 isoform X1 [K04692]
  IKBKE (101086282): inhibitor of nuclear factor kappa-B kinase subunit epsilon isoform X1 [K07211; EC 2.7.11.10]
  CCND1 (100037407): G1/S-specific cyclin-D1 [K04503]
  CHRNA4 (101101300): neuronal acetylcholine receptor subunit alpha-4 isoform X2 [K04806]
  CHRNB2 (101084932): neuronal acetylcholine receptor subunit beta-2 [K04813]
  CHRNA3 (100037403): neuronal acetylcholine receptor subunit alpha-3 isoform X1 [K04805]
  CHRNB4 (101089940): neuronal acetylcholine receptor subunit beta-4 isoform X1 [K04815]
  CACNA1C (101082923): LOW QUALITY PROTEIN: voltage-dependent L-type calcium channel subunit alpha-1C [K04850]
  CACNA1D (101088394): voltage-dependent L-type calcium channel subunit alpha-1D isoform X12 [K04851]
  CACNA1F (101080870): voltage-dependent L-type calcium channel subunit alpha-1F isoform X1 [K04853]
  CACNA1S (654399): voltage-dependent L-type calcium channel subunit alpha-1S [K04857]
  CACNA1B (101087362): voltage-dependent N-type calcium channel subunit alpha-1B isoform X1 [K04849]
  CACNA1A (101094827): LOW QUALITY PROTEIN: voltage-dependent P/Q-type calcium channel subunit alpha-1A [K04344]
  PIK3CD (101094274): phosphatidylinositol 4,5-bisphosphate 3-kinase catalytic subunit delta isoform isoform X1 [K00922; EC 2.7.1.153]
  PIK3CB (101091892): LOW QUALITY PROTEIN: phosphatidylinositol 4,5-bisphosphate 3-kinase catalytic subunit beta isoform [K00922; EC 2.7.1.153]
  PIK3CA (101097413): phosphatidylinositol 4,5-bisphosphate 3-kinase catalytic subunit alpha isoform [K00922; EC 2.7.1.153]
  PIK3R1 (100271864): phosphatidylinositol 3-kinase regulatory subunit alpha isoform X3 [K02649]
  PIK3R3 (101093286): phosphatidylinositol 3-kinase regulatory subunit gamma isoform X1 [K02649]
  PIK3R2 (101093586): phosphatidylinositol 3-kinase regulatory subunit beta [K02649]
  AKT1 (101087931): RAC-alpha serine/threonine-protein kinase [K04456; EC 2.7.11.1]
  AKT3 (101092818): RAC-gamma serine/threonine-protein kinase isoform X2 [K04456; EC 2.7.11.1]
  AKT2 (100499544): RAC-beta serine/threonine-protein kinase isoform X1 [K04456; EC 2.7.11.1]
  MTOR (101098152): serine/threonine-protein kinase mTOR isoform X1 [K07203; EC 2.7.11.1]
  NFKB1 (100142683): nuclear factor NF-kappa-B p105 subunit isoform X1 [K02580]
  RELA (101096604): transcription factor p65 [K04735]
  HRAS (751103): GTPase HRas isoform X1 [K02833]
  KRAS (751104): GTPase KRas [K07827]
  NRAS (751105): GTPase NRas [K07828]
  MAP2K1 (101081387): dual specificity mitogen-activated protein kinase kinase 1 isoform X2 [K04368; EC 2.7.12.2]
  MAP2K2 (101100281): dual specificity mitogen-activated protein kinase kinase 2 isoform X1 [K04369; EC 2.7.12.2]
  MAPK1 (101087614): mitogen-activated protein kinase 1 [K04371; EC 2.7.11.24]
  MAPK3 (101087958): mitogen-activated protein kinase 3 [K04371; EC 2.7.11.24]
  FOS (493935): proto-oncogene c-Fos [K04379]
  JUN (101097261): transcription factor AP-1 [K04448]
  MYC (100379628): myc proto-oncogene protein [K04377]
  BCL2 (493934): apoptosis regulator Bcl-2 [K02161]
  PRKCA (101086433): protein kinase C alpha type isoform X1 [K02677; EC 2.7.11.13]
  PRKCB (101088970): protein kinase C beta type isoform X3 [K19662; EC 2.7.11.13]
  PRKCG (101082196): protein kinase C gamma type [K19663; EC 2.7.11.13]
  VEGFA (493845): vascular endothelial growth factor A precursor [K05448]
  FGF2 (100135772): LOW QUALITY PROTEIN: fibroblast growth factor 2 [K18497]
  ADRB1 (493971): beta-1 adrenergic receptor [K04141]
  ADRB2 (493767): beta-2 adrenergic receptor [K04142]
  ADRB3 (493930): beta-3 adrenergic receptor [K04143]
  101098453: LOW QUALITY PROTEIN: guanine nucleotide-binding protein G(s) subunit alpha isoforms XLas [K04632]
  102900772: neuroendocrine secretory protein 55 [K04632]
  ADCY1 (101101375): adenylate cyclase type 1 [K08041; EC 4.6.1.1]
  ADCY2 (101094327): adenylate cyclase type 2 isoform X1 [K08042; EC 4.6.1.1]
  ADCY3 (101088157): adenylate cyclase type 3 isoform X1 [K08043; EC 4.6.1.1]
  ADCY4 (101097735): adenylate cyclase type 4 [K08044; EC 4.6.1.1]
  ADCY5 (101100749): adenylate cyclase type 5 isoform X2 [K08045; EC 4.6.1.1]
  ADCY6 (101091211): adenylate cyclase type 6 isoform X2 [K08046; EC 4.6.1.1]
  ADCY7 (101094148): adenylate cyclase type 7 isoform X1 [K08047; EC 4.6.1.1]
  ADCY8 (101087555): adenylate cyclase type 8 isoform X1 [K08048; EC 4.6.1.1]
  ADCY9 (101095942): adenylate cyclase type 9 [K08049; EC 4.6.1.1]
  PRKACA (101090494): cAMP-dependent protein kinase catalytic subunit alpha isoform X3 [K04345; EC 2.7.11.11]
  PRKACB (101095353): cAMP-dependent protein kinase catalytic subunit beta isoform X1 [K04345; EC 2.7.11.11]
  ATF2 (101090884): LOW QUALITY PROTEIN: cyclic AMP-dependent transcription factor ATF-2 [K04450]
  ATF4 (101084297): cyclic AMP-dependent transcription factor ATF-4 [K04374]
  CREB3L3 (101089838): cyclic AMP-responsive element-binding protein 3-like protein 3 isoform X1 [K09048]
  CREB3L2 (101100293): cyclic AMP-responsive element-binding protein 3-like protein 2 isoform X1 [K09048]
  CREB3L4 (101100442): cyclic AMP-responsive element-binding protein 3-like protein 4 isoform X2 [K09048]
  CREB3 (101093555): cyclic AMP-responsive element-binding protein 3 [K09048]
  CREB3L1 (101087097): cyclic AMP-responsive element-binding protein 3-like protein 1 [K09048]
  CREB5 (101084784): cyclic AMP-responsive element-binding protein 5 isoform X7 [K09047]
  ATF6B (101094849): cyclic AMP-dependent transcription factor ATF-6 beta isoform X4 [K09049]
  GNAI1 (101092837): guanine nucleotide-binding protein G(i) subunit alpha-1 isoform X1 [K04630]
  GNAI3 (101100320): guanine nucleotide-binding protein G(k) subunit alpha [K04630]
  GNAI2 (101089679): guanine nucleotide-binding protein G(i) subunit alpha-2 [K04630]
  BAD (768269): bcl2-associated agonist of cell death [K02158]
  CHRNA9 (101081220): neuronal acetylcholine receptor subunit alpha-9 [K04810]
  RPS6KA3 (101082546): ribosomal protein S6 kinase alpha-3 isoform X3 [K04373; EC 2.7.11.1]
  RPS6KA1 (101086492): ribosomal protein S6 kinase alpha-1 isoform X2 [K04373; EC 2.7.11.1]
  RPS6KA2 (101099466): ribosomal protein S6 kinase alpha-2 isoform X1 [K04373; EC 2.7.11.1]
  RPS6KA6 (101094163): ribosomal protein S6 kinase alpha-6 [K04373; EC 2.7.11.1]
  ESR1 (552888): estrogen receptor [K08550]
  ESR2 (101086317): estrogen receptor beta [K08551]
  VDR (100316614): vitamin D3 receptor isoform X2 [K08539]
  CCND3 (101101311): G1/S-specific cyclin-D3 isoform X1 [K10152]
  EGFR (100510799): epidermal growth factor receptor isoform X1 [K04361; EC 2.7.10.1]
  GRB2 (101099916): growth factor receptor-bound protein 2 isoform X1 [K04364]
  SOS1 (101098862): son of sevenless homolog 1 isoform X1 [K03099]
  SOS2 (101088847): LOW QUALITY PROTEIN: son of sevenless homolog 2 [K03099]
  EIF4EBP1 (101088571): eukaryotic translation initiation factor 4E-binding protein 1 [K07205]
  RPS6KB2 (101091812): ribosomal protein S6 kinase beta-2 isoform X3 [K04688; EC 2.7.11.1]
  RPS6KB1 (101092561): ribosomal protein S6 kinase beta-1 isoform X1 [K04688; EC 2.7.11.1]
  PAQR7 (101082327): membrane progestin receptor alpha [K25039]
  PAQR8 (109499700): membrane progestin receptor beta [K25040]
  PAQR5 (101098465): membrane progestin receptor gamma isoform X4 [K25041]
  PGR (101098742): progesterone receptor isoform X1 [K08556]
  TNFSF11 (724036): tumor necrosis factor ligand superfamily member 11 [K05473]
  STAT5A (101090913): signal transducer and activator of transcription 5A isoform X1 [K11223]
  STAT5B (101090663): LOW QUALITY PROTEIN: signal transducer and activator of transcription 5B [K11224]
  BCL6 (101096665): B-cell lymphoma 6 protein [K15618]
  KLF5 (101082619): Krueppel-like factor 5 isoform X2 [K09206]
  KLF4 (100379626): Krueppel-like factor 4 [K17846]
  WNT1 (101094190): proto-oncogene Wnt-1 [K03209]
  NOTCH2 (101091800): neurogenic locus notch homolog protein 2 isoform X1 [K20994]
  JAG1 (101093427): protein jagged-1 [K06052]
  AR (101081787): androgen receptor isoform X1 [K08557]
  EGF (493978): pro-epidermal growth factor precursor [K04357]
  FGF5 (100136904): fibroblast growth factor 5 precursor [K04358]
  FGF9 (101084335): fibroblast growth factor 9 [K04358]
  FGF17 (101090606): fibroblast growth factor 17 isoform X1 [K04358]
  FGF6 (101091459): fibroblast growth factor 6 [K04358]
  FGF16 (101084778): fibroblast growth factor 16 [K04358]
  FGF7 (101097982): fibroblast growth factor 7 isoform X1 [K04358]
  FGF18 (101098518): fibroblast growth factor 18 [K04358]
  FGF4 (111556546): fibroblast growth factor 4 [K04358]
  FGF3 (111556666): fibroblast growth factor 3 [K04358]
  FGF8 (101084652): fibroblast growth factor 8 isoform X1 [K04358]
  FGF22 (101083745): fibroblast growth factor 22 [K04358]
  FGF10 (101090489): fibroblast growth factor 10 [K04358]
  FGF20 (101083766): fibroblast growth factor 20 [K04358]
  DLL4 (101086978): delta-like protein 4 [K06051]
  DLL3 (101095456): delta-like protein 3 [K06051]
  DLL1 (101083683): delta-like protein 1 [K06051]
  PTGES3 (101087496): prostaglandin E synthase 3 [K15730; EC 5.3.99.3]
  AIPL1 (101089053): aryl-hydrocarbon-interacting protein-like 1 isoform X3 [K17767]
  AIP (101092293): AH receptor-interacting protein isoform X1 [K17767]
  AHR (101084947): aryl hydrocarbon receptor isoform X1 [K09093]
  101101073: aryl hydrocarbon receptor-like isoform X1 [K09093]
  HSP90AB1 (101095825): LOW QUALITY PROTEIN: heat shock protein HSP 90-beta [K04079]
  HSP90AA1 (101094857): heat shock protein HSP 90-alpha [K04079]
  HSP90B1 (101082249): endoplasmin [K09487]
  KPNA1 (101086837): importin subunit alpha-5 isoform X2 [K23940]
  KPNA2 (101085417): importin subunit alpha-1 [K15043]
  KPNA7 (101095459): importin subunit alpha-8 [K15043]
  KPNA4 (101082935): LOW QUALITY PROTEIN: importin subunit alpha-3 [K23583]
  KPNA3 (101099351): importin subunit alpha-4 [K23583]
  KPNA5 (101092365): LOW QUALITY PROTEIN: importin subunit alpha-6 [K15042]
  KPNA6 (101097823): importin subunit alpha-7 isoform X1 [K15042]
  KPNB1 (101086517): importin subunit beta-1 [K14293]
  ARNT (101093627): aryl hydrocarbon receptor nuclear translocator isoform X1 [K09097]
  CYP1A1 (554347): cytochrome P450 1A1 [K07408; EC 1.14.14.1]
  CYP1B1 (101099873): cytochrome P450 1B1 [K07410; EC 1.14.14.1]
  EPHX1 (101085519): epoxide hydrolase 1 [K01253; EC 3.3.2.9]
  EPHX2 (101092355): bifunctional epoxide hydrolase 2 [K08726; EC 3.3.2.10, 3.1.3.76]
  EPHX3 (101099782): epoxide hydrolase 3 [K22368; EC 3.3.2.10]
  EPHX4 (101096907): epoxide hydrolase 4 [K22369; EC 3.3.-.-]
  MGST2 (101090936): microsomal glutathione S-transferase 2 [K00799; EC 2.5.1.18]
  101096317: glutathione S-transferase A2 isoform X1 [K00799; EC 2.5.1.18]
  GSTO1 (101097351): glutathione S-transferase omega-1 [K00799; EC 2.5.1.18]
  MGST1 (101099565): microsomal glutathione S-transferase 1 isoform X1 [K00799; EC 2.5.1.18]
  GSTO2 (101090141): glutathione S-transferase omega-2 isoform X3 [K00799; EC 2.5.1.18]
  MGST3 (101080760): microsomal glutathione S-transferase 3 [K00799; EC 2.5.1.18]
  GSTM3 (100169963): glutathione S-transferase Mu 3 [K00799; EC 2.5.1.18]
  101083114: glutathione S-transferase theta-3-like [K00799; EC 2.5.1.18]
  101083370: glutathione S-transferase theta-1 isoform X1 [K00799; EC 2.5.1.18]
  101092550: glutathione S-transferase theta-1-like [K00799; EC 2.5.1.18]
  GSTA4 (101085041): glutathione S-transferase A4 [K00799; EC 2.5.1.18]
  101092798: LOW QUALITY PROTEIN: glutathione S-transferase theta-2B-like [K00799; EC 2.5.1.18]
  101100824: glutathione S-transferase Mu 4 [K00799; EC 2.5.1.18]
  101084793: glutathione S-transferase A4-like [K00799; EC 2.5.1.18]
  GSTT4 (101083623): glutathione S-transferase theta-4-like [K00799; EC 2.5.1.18]
  UGT1A1 (493955): UDP-glucuronosyltransferase 1-1 precursor [K00699; EC 2.4.1.17]
  101087059: UDP-glucuronosyltransferase 2A1 isoform X4 [K00699; EC 2.4.1.17]
  101087662: UDP-glucuronosyltransferase 2C1-like isoform X1 [K00699; EC 2.4.1.17]
  CYP2B6 (105259649): LOW QUALITY PROTEIN: cytochrome P450 2B11-like [K07412; EC 1.14.14.1]
  105260134: cytochrome P450 2B11-like [K07412; EC 1.14.14.1]
  NR1I3 (101088457): nuclear receptor subfamily 1 group I member 3 isoform X1 [K08541]
  RXRA (101085757): retinoic acid receptor RXR-alpha isoform X2 [K08524]
  RXRB (101085801): retinoic acid receptor RXR-beta isoform X1 [K08525]
  RXRG (101081273): retinoic acid receptor RXR-gamma isoform X2 [K08526]
  CYP3A131 (100652377): cytochrome 3a131 [K07424; EC 1.14.14.1]
  CYP3A132 (100642187): cytochrome 3a132 [K07424; EC 1.14.14.1]
  CYP1A2 (554345): cytochrome P450 1A2 precursor [K07409; EC 1.14.14.1]
  PPARA (101095837): peroxisome proliferator-activated receptor alpha [K07294]

[Compounds on the reference map, across all species]
Calcium cation; Progesterone; L-Noradrenaline; 3',5'-Cyclic AMP; Nicotine; Serotonin; L-Adrenaline; Estradiol-17beta; Bis(2-ethylhexyl)phthalate; DDT; Phosphatidylinositol-3,4,5-trisphosphate; Arsenite; Trichloroethene; Clofibrate; Gemfibrozil; Phenobarbital; Benzo[a]pyrene; 2,3,7,8-Tetrachlorodibenzodioxin; Medroxyprogesterone acetate; Hexachlorobenzene; Trichloroacetate; Nafenopin; Sodium arsenite; Bisphenol A; Di(2-ethylhexyl) adipate; 3,3',4,4',5-Pentachlorobiphenyl; Bombesin; N'-Nitrosonornicotine; 4-(N-Nitrosomethylamino)-1-(3-pyridyl)-1-butanone

[Related pathways]
  Metabolism of xenobiotics by cytochrome P450; PPAR signaling pathway; MAPK signaling pathway; cAMP signaling pathway; mTOR signaling pathway; PI3K-Akt signaling pathway; VEGF signaling pathway; Estrogen signaling pathway; Chemical carcinogenesis - DNA adducts; MicroRNAs in cancer; Chemical carcinogenesis - reactive oxygen species

[References]
  Luch A. Nature and nurture - lessons from chemical carcinogenesis. Nat Rev Cancer 5:113-25 (2005) doi:10.1038/nrc1546
  Hernandez LG et al. Mechanisms of non-genotoxic carcinogens and importance of a weight of evidence approach. Mutat Res 682:94-109 (2009) doi:10.1016/j.mrrev.2009.07.002
  Wu CH et al. Nicotinic acetylcholine receptor-based blockade: applications of molecular targets for cancer therapy. Clin Cancer Res 17:3533-41 (2011) doi:10.1158/1078-0432.CCR-10-2434
  Schuller HM. Is cancer triggered by altered signalling of nicotinic acetylcholine receptors? Nat Rev Cancer 9:195-205 (2009) doi:10.1038/nrc2590
  Singh S et al. Nicotinic acetylcholine receptor signaling in tumor growth and metastasis. J Oncol 2011:456743 (2011) doi:10.1155/2011/456743
  Cheng WL et al. Nicotinic-nAChR signaling mediates drug resistance in lung cancer. J Cancer 11:1125-1140 (2020) doi:10.7150/jca.36359
  Grando SA. Connections of nicotine to cancer. Nat Rev Cancer 14:419-29 (2014) doi:10.1038/nrc3725
  Schaal C and Chellappan SP. Nicotine-mediated cell proliferation and tumor progression in smoking-related cancers. Mol Cancer Res 12:14-23 (2014) doi:10.1158/1541-7786.MCR-13-0541
  Improgo MR et al. Nicotinic acetylcholine receptor-mediated mechanisms in lung cancer. Biochem Pharmacol 82:1015-21 (2011) doi:10.1016/j.bcp.2011.05.020
  Egleton RD et al. Nicotinic acetylcholine receptors in cancer: multiple roles in proliferation and inhibition of apoptosis. Trends Pharmacol Sci 29:151-8 (2008) doi:10.1016/j.tips.2007.12.006
  Xue J et al. Mechanisms of Cancer Induction by Tobacco-Specific NNK and NNN. Cancers (Basel) 6:1138-56 (2014) doi:10.3390/cancers6021138
  Wen J et al. Lung carcinoma signaling pathways activated by smoking. Chin J Cancer 30:551-8 (2011) doi:10.5732/cjc.011.10059
  Gankhuyag N et al. The Role of Nitrosamine (NNK) in Breast Cancer Carcinogenesis. J Mammary Gland Biol Neoplasia 22:159-170 (2017) doi:10.1007/s10911-017-9381-z
  Guo J et al. IKBKE is induced by STAT3 and tobacco carcinogen and determines chemosensitivity in non-small cell lung cancer. Oncogene 32:151-9 (2013) doi:10.1038/onc.2012.39
  Chen RJ et al. Long-term nicotine exposure-induced chemoresistance is mediated by activation of Stat3 and downregulation of ERK1/2 via nAChR and beta-adrenoceptors in human bladder cancer cells. Toxicol Sci 115:118-30 (2010) doi:10.1093/toxsci/kfq028
  Lee CH et al. Crosstalk between nicotine and estrogen-induced estrogen receptor activation induces alpha9-nicotinic acetylcholine receptor expression in human breast cancer cells. Breast Cancer Res Treat 129:331-45 (2011) doi:10.1007/s10549-010-1209-0
  Yager JD and Davidson NE. Estrogen carcinogenesis in breast cancer. N Engl J Med 354:270-82 (2006) doi:10.1056/NEJMra050776
  Murata M and Kang JH. Bisphenol A (BPA) and cell signaling pathways. Biotechnol Adv 36:311-327 (2018) doi:10.1016/j.biotechadv.2017.12.002
  Wang Z et al. Low-Dose Bisphenol A Exposure: A Seemingly Instigating Carcinogenic Effect on Breast Cancer. Adv Sci (Weinh) 4:1600248 (2017) doi:10.1002/advs.201600248
  Sauer SJ et al. Bisphenol A activates EGFR and ERK promoting proliferation, tumor spheroid formation and resistance to EGFR pathway inhibition in estrogen receptor-negative inflammatory breast cancer cells. Carcinogenesis 38:252-260 (2017) doi:10.1093/carcin/bgx003
  Chen QY and Costa M. PI3K/Akt/mTOR Signaling Pathway and the Biphasic Effect of Arsenic in Carcinogenesis. Mol Pharmacol 94:784-792 (2018) doi:10.1124/mol.118.112268
  Pedroza DA et al. Classical and Non-Classical Progesterone Signaling in Breast Cancers. Cancers (Basel) 12:E2440 (2020) doi:10.3390/cancers12092440
  Finlay-Schultz J and Sartorius CA. Steroid hormones, steroid receptors, and breast cancer stem cells. J Mammary Gland Biol Neoplasia 20:39-50 (2015) doi:10.1007/s10911-015-9340-5
  Valadez-Cosmes P et al. Membrane progesterone receptors in reproduction and cancer. Mol Cell Endocrinol 434:166-75 (2016) doi:10.1016/j.mce.2016.06.027
  Chen B et al. Involvement of the Estrogen and Progesterone Axis in Cancer Stemness: Elucidating Molecular Mechanisms and Clinical Significance. Front Oncol 10:1657 (2020) doi:10.3389/fonc.2020.01657
  Murray IA et al. Aryl hydrocarbon receptor ligands in cancer: friend and foe. Nat Rev Cancer 14:801-14 (2014) doi:10.1038/nrc3846
  Larigot L et al. AhR signaling pathways and regulatory functions. Biochim Open 7:1-9 (2018) doi:10.1016/j.biopen.2018.05.001
  Kawajiri K and Fujii-Kuriyama Y. The aryl hydrocarbon receptor: a multifunctional chemical sensor for host defense and homeostatic maintenance. Exp Anim 66:75-89 (2017) doi:10.1538/expanim.16-0092
  Hidaka T et al. Aryl Hydrocarbon Receptor Modulates Carcinogenesis and Maintenance of Skin Cancers. Front Med (Lausanne) 6:194 (2019) doi:10.3389/fmed.2019.00194
  Mandal PK. Dioxin: a review of its environmental effects and its aryl hydrocarbon receptor biology. J Comp Physiol B 175:221-30 (2005) doi:10.1007/s00360-005-0483-3
  Miret NV et al. Impact of endocrine disruptor hexachlorobenzene on the mammary gland and breast cancer: The story thus far. Environ Res 173:330-341 (2019) doi:10.1016/j.envres.2019.03.054
  Zarate LV et al. Angiogenesis signaling in breast cancer models is induced by hexachlorobenzene and chlorpyrifos, pesticide ligands of the aryl hydrocarbon receptor. Toxicol Appl Pharmacol 401:115093 (2020) doi:10.1016/j.taap.2020.115093
  L'Heritier F et al. Defining molecular sensors to assess long-term effects of pesticides on carcinogenesis. Int J Mol Sci 15:17148-61 (2014) doi:10.3390/ijms150917148
  Kitamura M and Kasai A. Cigarette smoke as a trigger for the dioxin receptor-mediated signaling pathway. Cancer Lett 252:184-94 (2007) doi:10.1016/j.canlet.2006.11.015
  Smith MT et al. Key Characteristics of Carcinogens as a Basis for Organizing Data on Mechanisms of Carcinogenesis. Environ Health Perspect 124:713-21 (2016) doi:10.1289/ehp.1509912
  Yoshinari K. Role of Nuclear Receptors PXR and CAR in Xenobiotic-Induced Hepatocyte Proliferation and Chemical Carcinogenesis. Biol Pharm Bull 42:1243-1252 (2019) doi:10.1248/bpb.b19-00267
  Yoo HS et al. The Contribution of Peroxisome Proliferator-Activated Receptor Alpha to the Relationship Between Toxicokinetics and Toxicodynamics of Trichloroethylene. Toxicol Sci 147:339-49 (2015) doi:10.1093/toxsci/kfv134
  Pyper SR et al. PPARalpha: energy combustion, hypolipidemia, inflammation and cancer. Nucl Recept Signal 8:e002 (2010) doi:10.1621/nrs.08002
  Guyton KZ et al. A reexamination of the PPAR-alpha activation mode of action as a basis for assessing human cancer risks of environmental contaminants. Environ Health Perspect 117:1664-72 (2009) doi:10.1289/ehp.0900758
